Selenocysteinyl-tRNA(Sec) biosynthesis in Luteococcus japonicus LSP_Lj1

Class: Aminoacyl-tRNA biosynthesis. Proteins placed by automatic annotation (unreviewed entries).

Sub-pathway: L-seryl-tRNA(Sec) from L-serine and tRNA(Sec)
Step 1 of 1: serine--tRNA ligase (EC 6.1.1.11). Genes: serS (FM114_12735, A0A1R4KAH5)
  tRNA(Sec) + L-serine + ATP = L-seryl-tRNA(Sec) + AMP + diphosphate + H(+) [RHEA:42580]
  tRNA(Ser) + L-serine + ATP = L-seryl-tRNA(Ser) + AMP + diphosphate + H(+) [RHEA:12292]
